Protein homeostasis > ubiquitin-proteasome system > membrane-associated protein degradation > ER-associated protein degradation (ERAD) > substrate extraction > substrate-to-CDC48 bridging factor (PUX1)
Oryza sativa ssp. japonica, MapMan bin assignment (PLAZA 5.0)

Identifier: 19.2.4.2.2.1
Parent bin: Protein homeostasis > ubiquitin-proteasome system > membrane-associated protein degradation > ER-associated protein degradation (ERAD) > substrate extraction

Genes assigned to this bin (1):
- LOC4336208 (plant UBX domain-containing protein 1)
